One subsystem of EMBL GEMs Azorhizobium doebereinerae UFLA1 100, a genome-scale metabolic model of Azorhizobium doebereinerae UFLA1 100: 10 reactions and 8 genes.
The model file names no subsystems; reactions are grouped by the subsystem or pathway that their identifiers have in BiGG, VMH, KEGG or MetaCyc, so a group may be only a fragment of its pathway.

1. Arginase, EC 3.5.3.1
   L-Arginine + H2O -> Urea + L Ornithine  (cytosol)
   Genes: WP_051356345.1

2. Ornithine carbamoyltransferase, EC 2.1.3.3
   Carbamoyl phosphate + L Ornithine <-> L-Citrulline + H+ + Phosphate  (cytosol)
   Genes: WP_029005514.1

3. D alanyl aminopeptidase, EC 3.4.13.22
   D-Alanyl-D-alanine + H2O -> 2 D-Alanine  (extracellular space)
   Genes: WP_029003018.1

4. Dihydroxy acid dehydratase  2 3 dihydroxy 3 methylpentanoate
   (R)-2,3-Dihydroxy-3-methylpentanoate -> H2O + R 2 Oxo 3 methylpentanoate  (cytosol)
   Genes: WP_029003256.1

5. Isoleucine dehydrogenase, EC 1.4.1.20, 1.4.1.9
   H2O + L-Isoleucine + Nicotinamide adenine dinucleotide <-> H+ + Nicotinamide adenine dinucleotide - reduced + Ammonium + R 2 Oxo 3 methylpentanoate  (cytosol)

6. Histidinol phosphate transaminase, EC 2.6.1.9
   L-Glutamate + 3-(Imidazol-4-yl)-2-oxopropyl phosphate -> 2-Oxoglutarate + H+ + L-Histidinol phosphate  (cytosol)
   Genes: WP_029003505.1 or WP_029006622.1

7. Methylmalonate semialdehyde dehydrogenase  acylating
   Coenzyme A + Nicotinamide adenine dinucleotide + S Methylmalonate semialdehyde -> CO2 + Nicotinamide adenine dinucleotide - reduced + Propanoyl-CoA  (cytosol)

8. Phosphoribosyl AMP cyclohydrolase, EC 3.5.4.19
   H+ + H2O + 1-(5-Phosphoribosyl)-AMP -> 1-(5-Phosphoribosyl)-5-[(5-phosphoribosylamino)methylideneamino]imidazole-4-carboxamide  (cytosol)
   Genes: WP_029005134.1

9. Sulfinoalanine decarboxylase, EC 4.1.1.15, 4.1.1.29
   L-Cysteate -> CO2 + Taurine  (cytosol)

10. Tryptophanase  L cysteine, EC 4.4.1.1, 4.4.1.28, 4.4.1.8
   L-Cysteine + H2O -> H+ + Hydrogen sulfide + Ammonium + Pyruvate  (cytosol)
   Genes: WP_029002985.1

Subsystem: Amino acids and related molecules